Organism: Gordonia asplenii. Proteins placed by automatic annotation (unreviewed entries).

Other members. Genes: pgsA (HH308_01555, A0A848KPG1), HH308_03665 (A0A848KXX7)

Pathway: phospholipid metabolism (lipid metabolism) in Gordonia asplenii.
